A KEGG organism pathway
Organism: Caldicellulosiruptor owensensis (Prokaryotes > Bacteria > other Bacillota > Caldicellulosiruptor)
Genes are placed on KEGG's reference pathway by orthology. The organism may not use every step.

Reactions
- L-Leucine <=> 4-Methyl-2-oxopentanoate. L-Leucine + 2-Oxoglutarate <=> 4-Methyl-2-oxopentanoate + L-Glutamate (R01090, EC 2.6.1.42). Catalysed by branched-chain amino acid aminotransferase: Calow_0541.
- 4-Methyl-2-oxopentanoate + Thiamin diphosphate => 3-Methyl-1-hydroxybutyl-ThPP. 4-Methyl-2-oxopentanoate + Thiamin diphosphate <=> 3-Methyl-1-hydroxybutyl-ThPP + CO2 (R07601, EC 1.2.4.4). Catalysed by 2-oxoisovalerate dehydrogenase E1 component: Calow_0565.
- 3-Methyl-1-hydroxybutyl-ThPP + Enzyme N6-(lipoyl)lysine <=> [Dihydrolipoyllysine-residue (2-methylpropanoyl)transferase] S-(3-methylbutanoyl)dihydrolipoyllysine + Thiamin diphosphate (R07602, EC 1.2.4.4). Catalysed by 2-oxoisovalerate dehydrogenase E1 component: Calow_0565.
- Enzyme N6-(dihydrolipoyl)lysine => Enzyme N6-(lipoyl)lysine. Enzyme N6-(dihydrolipoyl)lysine + NAD+ <=> Enzyme N6-(lipoyl)lysine + NADH + H+ (R07618, EC 1.8.1.4). Catalysed by dihydrolipoyl dehydrogenase: Calow_0564.
- 3-Methyl-2-oxobutanoic acid + Thiamin diphosphate => 2-Methyl-1-hydroxypropyl-ThPP. 3-Methyl-2-oxobutanoic acid + Thiamin diphosphate <=> 2-Methyl-1-hydroxypropyl-ThPP + CO2 (R07599, EC 1.2.4.4). Catalysed by 2-oxoisovalerate dehydrogenase E1 component: Calow_0565.
- 2-Methyl-1-hydroxypropyl-ThPP + Enzyme N6-(lipoyl)lysine <=> [Dihydrolipoyllysine-residue (2-methylpropanoyl)transferase] S-(2-methylpropanoyl)dihydrolipoyllysine + Thiamin diphosphate (R07600, EC 1.2.4.4). Catalysed by 2-oxoisovalerate dehydrogenase E1 component: Calow_0565.
- (S)-3-Methyl-2-oxopentanoic acid + Thiamin diphosphate => 2-Methyl-1-hydroxybutyl-ThPP. (S)-3-Methyl-2-oxopentanoic acid + Thiamin diphosphate <=> 2-Methyl-1-hydroxybutyl-ThPP + CO2 (R07603, EC 1.2.4.4). Catalysed by 2-oxoisovalerate dehydrogenase E1 component: Calow_0565.
- Enzyme N6-(lipoyl)lysine + 2-Methyl-1-hydroxybutyl-ThPP => [Dihydrolipoyllysine-residue (2-methylpropanoyl)transferase] S-(2-methylbutanoyl)dihydrolipoyllysine + Thiamin diphosphate. 2-Methyl-1-hydroxybutyl-ThPP + Enzyme N6-(lipoyl)lysine <=> [Dihydrolipoyllysine-residue (2-methylpropanoyl)transferase] S-(2-methylbutanoyl)dihydrolipoyllysine + Thiamin diphosphate (R07604, EC 1.2.4.4). Catalysed by 2-oxoisovalerate dehydrogenase E1 component: Calow_0565.
- L-Valine <=> 3-Methyl-2-oxobutanoic acid. L-Valine + 2-Oxoglutarate <=> 3-Methyl-2-oxobutanoic acid + L-Glutamate (R01214, EC 2.6.1.42). Catalysed by branched-chain amino acid aminotransferase: Calow_0541.
- L-Isoleucine <=> (S)-3-Methyl-2-oxopentanoic acid. L-Isoleucine + 2-Oxoglutarate <=> (S)-3-Methyl-2-oxopentanoic acid + L-Glutamate (R02199, EC 2.6.1.42). Catalysed by branched-chain amino acid aminotransferase: Calow_0541.

This pathway is Valine, leucine and isoleucine degradation - Caldicellulosiruptor owensensis.
KEGG pathway cow00280
Class: Metabolism > Amino acid metabolism
